Pathway: Alanine, aspartate and glutamate metabolism - Moschus berezovskii (Chinese forest musk deer)
KEGG pathway mbez00250
Organism: Moschus berezovskii (Chinese forest musk deer) (Eukaryotes > Animals > Mammals > Artiodactyla)
Genes are placed on KEGG's reference pathway by orthology. The organism may not use every step.
Class: Metabolism > Amino acid metabolism

GABA (gamma-Aminobutyrate) shunt (module M00027, complete in this genome):
1) L-Glutamate => 4-Aminobutanoate. L-Glutamate <=> 4-Aminobutanoate + CO2 (R00261, EC 4.1.1.15). Catalysed by glutamate decarboxylase: 129549609, GAD1 (129538278), GAD2 (129555292).
2) 4-Aminobutanoate <=> Succinate semialdehyde. 4-Aminobutanoate + 2-Oxoglutarate <=> Succinate semialdehyde + L-Glutamate (R01648, EC 2.6.1.19). Catalysed by 4-aminobutyrate aminotransferase / (S)-3-amino-2-methylpropionate transaminase: ABAT (129545359).
3) Succinate semialdehyde => Succinate. Succinate semialdehyde + NAD+ + H2O <=> Succinate + NADH + H+ (R00713, EC 1.2.1.24). Catalysed by succinate-semialdehyde dehydrogenase: ALDH5A1 (129543471).

Further reactions:
L-Glutamate <=> Ammonia + 2-Oxoglutarate. L-Glutamate + NAD+ + H2O <=> 2-Oxoglutarate + Ammonia + NADH + H+ (R00243, EC 1.4.1.3). Catalysed by glutamate dehydrogenase (NAD(P)+): GLUD1 (129555641).
L-Glutamate <=> Ammonia + 2-Oxoglutarate. L-Glutamate + NADP+ + H2O <=> 2-Oxoglutarate + Ammonia + NADPH + H+ (R00248, EC 1.4.1.3). Catalysed by glutamate dehydrogenase (NAD(P)+): GLUD1.
L-Glutamate => L-Glutamine. ATP + L-Glutamate + Ammonia <=> ADP + Orthophosphate + L-Glutamine (R00253, EC 6.3.1.2). Catalysed by glutamine synthetase: GLUL (129551310), 129559100.
L-Glutamine => Ammonia + L-Glutamate. L-Glutamine + H2O <=> L-Glutamate + Ammonia (R00256, EC 3.5.1.2, 6.3.5.5). Catalysed by glutaminase: GLS2 (129536838), GLS (129538630); carbamoyl-phosphate synthase / aspartate carbamoyltransferase / dihydroorotase: CAD (129539167).
Ammonia => Carbamoyl phosphate. 2 ATP + Ammonia + CO2 + H2O <=> 2 ADP + Orthophosphate + Carbamoyl phosphate (R00149, EC 6.3.4.16). Catalysed by carbamoyl-phosphate synthase (ammonia): CPS1 (129538560).
L-Glutamine => Carbamoyl phosphate. 2 ATP + L-Glutamine + HCO3- + H2O <=> 2 ADP + Orthophosphate + L-Glutamate + Carbamoyl phosphate (R00575, EC 6.3.5.5). Catalysed by carbamoyl-phosphate synthase / aspartate carbamoyltransferase / dihydroorotase: CAD.
2-Oxoglutaramate => 2-Oxoglutarate. 2-Oxoglutaramate + H2O <=> 2-Oxoglutarate + Ammonia (R00269, EC 3.5.1.3). Catalysed by omega-amidase: NIT2 (129546481).
L-Glutamine => D-Glucosamine 6-phosphate. L-Glutamine + D-Fructose 6-phosphate <=> L-Glutamate + D-Glucosamine 6-phosphate (R00768, EC 2.6.1.16). Catalysed by glutamine---fructose-6-phosphate transaminase (isomerizing): GFPT2 (129559466), GFPT1 (129540017).
L-Glutamine => 5-Phosphoribosylamine. 5-Phosphoribosylamine + Diphosphate + L-Glutamate <=> L-Glutamine + 5-Phospho-alpha-D-ribose 1-diphosphate + H2O (R01072, EC 2.4.2.14). Catalysed by amidophosphoribosyltransferase: PPAT (129561730).
(S)-1-Pyrroline-5-carboxylate <=> L-Glutamate. (S)-1-Pyrroline-5-carboxylate + NAD+ + 2 H2O <=> L-Glutamate + NADH + H+ (R00707, EC 1.2.1.88). Catalysed by 1-pyrroline-5-carboxylate dehydrogenase: ALDH4A1 (129537528).
(S)-1-Pyrroline-5-carboxylate <=> L-Glutamate. (S)-1-Pyrroline-5-carboxylate + NADP+ + 2 H2O <=> L-Glutamate + NADPH + H+ (R00708, EC 1.2.1.88). Catalysed by 1-pyrroline-5-carboxylate dehydrogenase: ALDH4A1.
Citrate => beta-Citryl-L-glutamate. ATP + Citrate + L-Glutamate <=> ADP + Orthophosphate + beta-Citryl-L-glutamate (R10677, EC 6.3.1.17). Catalysed by beta-citrylglutamate/N-acetylaspartylglutamate synthase: RIMKLB (129535835).
L-Alanine <=> Pyruvate. L-Alanine + 2-Oxoglutarate <=> Pyruvate + L-Glutamate (R00258, EC 2.6.1.2). Catalysed by alanine transaminase: GPT (129560202), GPT2 (129547134).
L-Alanine => Pyruvate. L-Alanine + Glyoxylate <=> Pyruvate + Glycine (R00369, EC 2.6.1.44). Catalysed by alanine-glyoxylate transaminase / (R)-3-amino-2-methylpropionate-pyruvate transaminase: AGXT2 (129553099); alanine-glyoxylate transaminase / serine-glyoxylate transaminase / serine-pyruvate transaminase: AGXT (129541342).
2-Oxosuccinamate => Oxaloacetate. 2-Oxosuccinamate + H2O <=> Oxaloacetate + Ammonia (R00348, EC 3.5.1.3). Catalysed by omega-amidase: NIT2.
L-Aspartate <=> Oxaloacetate. L-Aspartate + 2-Oxoglutarate <=> Oxaloacetate + L-Glutamate (R00355, EC 2.6.1.1). Catalysed by aspartate aminotransferase, cytoplasmic: GOT1L1 (129549232), GOT1 (129555462); aspartate aminotransferase, mitochondrial: GOT2 (129547051).
L-Aspartate => Oxaloacetate. L-Aspartate + H2O + Oxygen <=> Oxaloacetate + Ammonia + Hydrogen peroxide (R00357, EC 1.4.3.2). Catalysed by L-amino-acid oxidase: IL4I1 (129546518), 129540891.
D-Aspartate => Oxaloacetate. D-Aspartate + H2O + Oxygen <=> Oxaloacetate + Ammonia + Hydrogen peroxide (R00359, EC 1.4.3.1). Catalysed by D-aspartate oxidase: SLC22A16 (129560900).
L-Asparagine => L-Aspartate. L-Asparagine + H2O <=> L-Aspartate + Ammonia (R00485, EC 3.5.1.1). Catalysed by L-asparaginase / beta-aspartyl-peptidase: ASRGL1 (129548875), 129539234.
L-Aspartate => N-Acetyl-L-aspartate. Acetyl-CoA + L-Aspartate <=> CoA + N-Acetyl-L-aspartate (R00487, EC 2.3.1.17). Catalysed by aspartate N-acetyltransferase: ASPNAT (129561555).
N-Acetyl-L-aspartate => L-Aspartate. N-Acetyl-L-aspartate + H2O <=> Acetate + L-Aspartate (R00488, EC 3.5.1.15). Catalysed by aspartoacylase: ASPA (129541683).
L-Aspartate <=> L-Asparagine. ATP + L-Aspartate + L-Glutamine + H2O <=> AMP + Diphosphate + L-Asparagine + L-Glutamate (R00578, EC 6.3.5.4). Catalysed by asparagine synthase (glutamine-hydrolysing): ASNS (129552246).
L-Aspartate => N6-(1,2-Dicarboxyethyl)-AMP. GTP + IMP + L-Aspartate <=> GDP + Orthophosphate + N6-(1,2-Dicarboxyethyl)-AMP (R01135, EC 6.3.4.4). Catalysed by adenylosuccinate synthase: ADSS1 (129550704), 129537985, 129545276, ADSS2 (129551605).
N6-(1,2-Dicarboxyethyl)-AMP => Fumarate. N6-(1,2-Dicarboxyethyl)-AMP <=> Fumarate + AMP (R01083, EC 4.3.2.2). Catalysed by adenylosuccinate lyase: ADSL (129537110).
L-Aspartate => N-Carbamoyl-L-aspartate. Carbamoyl phosphate + L-Aspartate <=> Orthophosphate + N-Carbamoyl-L-aspartate (R01397, EC 2.1.3.2). Catalysed by carbamoyl-phosphate synthase / aspartate carbamoyltransferase / dihydroorotase: CAD.
L-Aspartate => N-(L-Arginino)succinate. ATP + L-Citrulline + L-Aspartate <=> AMP + Diphosphate + N-(L-Arginino)succinate (R01954, EC 6.3.4.5). Catalysed by argininosuccinate synthase: ASS1 (129539081).
N-(L-Arginino)succinate => Fumarate. N-(L-Arginino)succinate <=> Fumarate + L-Arginine (R01086, EC 4.3.2.1). Catalysed by argininosuccinate lyase: ASL (129545585).
N-Acetyl-L-aspartate => N-Acetylaspartylglutamate. ATP + N-Acetyl-L-aspartate + L-Glutamate <=> ADP + Orthophosphate + N-Acetylaspartylglutamate (R10678, EC 6.3.2.41, 6.3.2.42). Catalysed by beta-citrylglutamate/N-acetylaspartylglutamate synthase: RIMKLB; N-acetylaspartylglutamate/N-acetylaspartylglutamylglutamate synthase: RIMKLA (129541522).
N-Acetylaspartylglutamate => N-Acetyl-L-aspartate. N-Acetylaspartylglutamate + H2O <=> N-Acetyl-L-aspartate + L-Glutamate (R10687, EC 3.4.17.21). Catalysed by glutamate carboxypeptidase II (folate hydrolase 1): FOLH1 (129549083).
N-Acetylaspartylglutamate => N-Acetylaspartylglutamylglutamate. ATP + N-Acetylaspartylglutamate + L-Glutamate <=> ADP + Orthophosphate + N-Acetylaspartylglutamylglutamate (R10693, EC 6.3.2.42). Catalysed by N-acetylaspartylglutamate/N-acetylaspartylglutamylglutamate synthase: RIMKLA.
N-Acetylaspartylglutamylglutamate => N-Acetylaspartylglutamate. N-Acetylaspartylglutamylglutamate + H2O <=> N-Acetylaspartylglutamate + L-Glutamate (R10688, EC 3.4.17.21). Catalysed by glutamate carboxypeptidase II (folate hydrolase 1): FOLH1.

Compounds on the reference map, across all species:
Ammonia; Pyruvate; L-Glutamate; 2-Oxoglutarate; Oxaloacetate; L-Alanine; Succinate; L-Aspartate; L-Glutamine; Fumarate; L-Asparagine; Citrate; Carbamoyl phosphate; Succinate semialdehyde; 4-Aminobutanoate; D-Glucosamine 6-phosphate; D-Aspartate; N-Carbamoyl-L-aspartate; 2-Oxoglutaramate; N-Acetyl-L-aspartate; 2-Oxosuccinamate; 5-Phosphoribosylamine; N-(L-Arginino)succinate; N6-(1,2-Dicarboxyethyl)-AMP; (S)-1-Pyrroline-5-carboxylate; N-Acetylaspartylglutamate; beta-Citryl-L-glutamate; N-Acetylaspartylglutamylglutamate

Modules complete in this genome:
GABA (gamma-Aminobutyrate) shunt (M00027)

Related pathways:
Glycolysis / Gluconeogenesis; Citrate cycle (TCA cycle); Arginine biosynthesis; Purine metabolism; Pyrimidine metabolism; Glycine, serine and threonine metabolism; Arginine and proline metabolism; Histidine metabolism; beta-Alanine metabolism; D-Amino acid metabolism; Glutathione metabolism; Amino sugar and nucleotide sugar metabolism; Pyruvate metabolism; Glyoxylate and dicarboxylate metabolism; Butanoate metabolism; Nicotinate and nicotinamide metabolism; Pantothenate and CoA biosynthesis; Porphyrin metabolism; Nitrogen metabolism
